UDP-N-acetyl-alpha-D-glucosamine biosynthesis in Halorientalis persicus

Class: Nucleotide-sugar biosynthesis. Proteins placed by automatic annotation (unreviewed entries).

Sub-pathway: UDP-N-acetyl-alpha-D-glucosamine from N-acetyl-alpha-D-glucosamine 1-phosphate
Step 1 of 1: UDP-N-acetylglucosamine diphosphorylase (EC 2.7.7.23); glucosamine-1-phosphate N-acetyltransferase (EC 2.3.1.157). Genes: SAMN05216388_101438 (A0A1H8QLR2)
  N-acetyl-alpha-D-glucosamine 1-phosphate + UTP + H(+) = UDP-N-acetyl-alpha-D-glucosamine + diphosphate [RHEA:13509]
  alpha-D-glucosamine 1-phosphate + acetyl-CoA = N-acetyl-alpha-D-glucosamine 1-phosphate + CoA + H(+) [RHEA:13725]
